MapMan bin: Solute transport > carrier-mediated transport > MOP superfamily > MATE family
Species: Dioscorea dumetorum
Database: MapMan bin assignment (PLAZA 5.0)
Identifier: 24.2.4.1
Parent bin: Solute transport > carrier-mediated transport > MOP superfamily
Child terms with annotated genes: Solute transport > carrier-mediated transport > MOP superfamily > MATE family > metabolite transporter (DTX) (66); Solute transport > carrier-mediated transport > MOP superfamily > MATE family > metabolite transporter (EDS5) (1); Solute transport > carrier-mediated transport > MOP superfamily > MATE family > metal-citrate complex transporter (FRD) (9)

Solute transport > carrier-mediated transport > MOP superfamily > MATE family > metabolite transporter (DTX) (66):
- DDU002G0236
- DDU029G0010
- DDU029G0057
- DDU029G0089
- DDU059G0069
- DDU068G0020
- DDU111G0006
- DDU222G0027
- DDU239G0003
- DDU240G0026
- DDU256G0161
- DDU256G0378
- DDU272G0016
- DDU272G0043
- DDU272G0231
- DDU272G0407
- DDU273G0153
- DDU281G0007
- DDU281G0017
- DDU281G0024
- DDU293G0001
- DDU305G0004
- DDU314G0374
- DDU327G0010
- DDU327G0015
- DDU358G0017
- DDU407G0525
- DDU440G0124
- DDU445G0075
- DDU469G0249
- DDU469G0298
- DDU476G0002
- DDU500G0124
- DDU506G0028
- DDU506G0224
- DDU512G0049
- DDU512G0132
- DDU512G0332
- DDU521G0484
- DDU556G0766
- DDU556G0937
- DDU565G0065
- DDU565G0307
- DDU565G0369
- DDU565G0376
- DDU588G0023
- DDU590G0015
- DDU613G0128
- DDU613G0171
- DDU613G0173
- DDU681G0070
- DDU689G0242
- DDU693G0849
- DDU693G0864
- DDU720G0001
- DDU720G0008
- DDU721G0025
- DDU721G0080
- DDU721G0110
- DDU736G0021
- DDU785G0004
- DDU801G0361
- DDU801G0456
- DDU895G0001
- DDU914G0208
- DDU914G0230

Solute transport > carrier-mediated transport > MOP superfamily > MATE family > metabolite transporter (EDS5) (1):
- DDU637G0069

Solute transport > carrier-mediated transport > MOP superfamily > MATE family > metal-citrate complex transporter (FRD) (9):
- DDU089G0008
- DDU324G0046
- DDU328G0004
- DDU403G0022
- DDU565G0159
- DDU689G0364
- DDU743G0038
- DDU801G0361
- DDU801G0447
